Vancomycin resistance - Lactococcus protaetiae
KEGG pathway lack01502
Organism: Lactococcus protaetiae (Prokaryotes > Bacteria > Bacilli > Lactococcus)
Projected from a reference pathway through KEGG orthologs, so not all of it need apply to this organism.
Class: Human Diseases > Drug resistance: antimicrobial

Vancomycin (VCM) is a glycopeptide antibiotic agent that inhibits the synthesis of peptidolgycan in the production of bacterial cell walls. It is active in most Gram-positive bacteria and acts by binding to the D-Ala-D-Ala C-terminus of pentapeptide, thus blocking the addition of subunits to the peptidoglycan backbone. The resistance to VCM was first described among enterococci in the late 1980s in Europe. Subsequently, vancomycin-resistant enteococci (VRE) have been observed in many countries. The genes encoding resistance are carried on plasmids that can tranfer themselves from cell to cell and on tranponsons that can jump from plamids to the chromosome. Up to now, at least six resistance operon types are characterized, namely VanA, VanB, VanC, VanD, VanE and VanG. The VanA and VanB operons are detected on plasmids or in the chromosome, whereas the rest are found in the chromosome. In addition, Streptomyces, which is non-pathogenic, non-glycopeptide-producing actinomycete, also shows high-level resistance to VCM. In Streptomyces, novel genes (vanK and vanJ) are characterized with no counterparts found in the resistance clusters of pathogenic bacteria. The expression of vancomycin resistance pathway is induced by the VanS-VanR two component system, and D-Ala-D-Lac or D-Ala-D-Ser dipsipeptides are formed in place of D-Ala-D-Ala dipeptide. Thus, VCM cannot bind to pentadepsipeptide[D-Lac] or pentadepsipeptide[D-Ser]. The D-Ala-D-Lac variation shows high levels of resistance to VCM, especially in VanA type, wheras the D-Ala-D-Ser variation shows low levels of resistance. The modified pepidoglycan can interact with cross-linking enzymes (PBPs), thus cell wall is successfully formed.

Genes:
FLP15_04570: D-alanine--D-alanine ligase [K01921; EC 6.3.2.4]
FLP15_10655: alanine racemase [K01775; EC 5.1.1.1]
FLP15_10510: phospho-N-acetylmuramoyl-pentapeptide-transferase [K01000; EC 2.7.8.13]
FLP15_09900: D-alanyl-D-alanine carboxypeptidase family protein [K07260; EC 3.4.17.14]
